Glycine, serine, alanine, and threonine metabolism in Deinococcus puniceus DY1
Subsystem of EMBL GEMs Deinococcus puniceus DY1, a genome-scale metabolic model of Deinococcus puniceus DY1. It holds 3 reactions and 3 genes.
The model file names no subsystems; reactions are grouped by the subsystem or pathway that their identifiers have in BiGG, VMH, KEGG or MetaCyc, so a group may be only a fragment of its pathway.

1. HSDx, EC 1.1.1.3
   L-Homoserine + NAD+ ⇌ L-Aspartate 4-semialdehyde + H+ + NADH  (cytosol)
   Genes: WP_064014269.1

2. L-allo-Threonine Aldolase, EC 4.1.2.5
   L-Allo-threonine → Acetaldehyde + Glycine  (cytosol)
   Genes: WP_064015087.1 or WP_064016013.1

3. Threonine aldolase, EC 4.1.2.5
   L-Threonine → Acetaldehyde + Glycine  (cytosol)
   Genes: WP_064015087.1 or WP_064016013.1

Genes: WP_064014269.1, WP_064015087.1, WP_064016013.1